# Pantothenate and CoA biosynthesis - Cotesia glomerata
KEGG pathway cglo00770
Organism: Cotesia glomerata (Eukaryotes > Animals > Insects > Hymenoptera)
Genes are placed on KEGG's reference pathway by orthology. The organism may not use every step.
Only part of this genome's gene assignments is listed here.
Class: Metabolism > Metabolism of cofactors and vitamins

## Coenzyme A biosynthesis, pantothenate => CoA (module M00120, complete in this genome)
Step 1: Pantothenate => D-4'-Phosphopantothenate. ATP + Pantothenate <=> ADP + D-4'-Phosphopantothenate (R03018, EC 2.7.1.33). Catalysed by type II pantothenate kinase: fbl (123262740).
Step 2: D-4'-Phosphopantothenate => (R)-4'-Phosphopantothenoyl-L-cysteine. ATP + D-4'-Phosphopantothenate + L-Cysteine <=> AMP + Diphosphate + (R)-4'-Phosphopantothenoyl-L-cysteine (R04230, EC 6.3.2.51). Catalysed by phosphopantothenate---cysteine ligase (ATP): Ppcs (123269391).
Step 3: (R)-4'-Phosphopantothenoyl-L-cysteine => Pantetheine 4'-phosphate. (R)-4'-Phosphopantothenoyl-L-cysteine <=> Pantetheine 4'-phosphate + CO2 (R03269, EC 4.1.1.36). Catalysed by phosphopantothenoylcysteine decarboxylase: Ppcdc (123264662).
Step 4: Pantetheine 4'-phosphate <=> Dephospho-CoA. ATP + Pantetheine 4'-phosphate <=> Diphosphate + Dephospho-CoA (R03035, EC 2.7.7.3). Catalysed by phosphopantetheine adenylyltransferase / dephospho-CoA kinase: Ppat-Dpck (123264810).
Step 5: Dephospho-CoA => CoA. ATP + Dephospho-CoA <=> ADP + CoA (R00130, EC 2.7.1.24). Catalysed by phosphopantetheine adenylyltransferase / dephospho-CoA kinase: Ppat-Dpck.

## Pyrimidine degradation, uracil => beta-alanine, thymine => 3-aminoisobutanoate (module M00046, complete in this genome)
Step 1: Uracil <=> 5,6-Dihydrouracil. 5,6-Dihydrouracil + NADP+ <=> Uracil + NADPH + H+ (R00978, EC 1.3.1.2). Catalysed by dihydropyrimidine dehydrogenase (NADP+): su(r) (123267743).
Step 2: 5,6-Dihydrouracil => 3-Ureidopropionate. 5,6-Dihydrouracil + H2O <=> 3-Ureidopropionate (R02269, EC 3.5.2.2). Catalysed by dihydropyrimidinase: CRMP (123268979).
Step 3: 3-Ureidopropionate => beta-Alanine. 3-Ureidopropionate + H2O <=> beta-Alanine + CO2 + Ammonia (R00905, EC 3.5.1.6). Catalysed by beta-ureidopropionase: pyd3 (123271406).
Step 4: New starting compound: Thymine => (R)-5,6-Dihydrothymine. (R)-5,6-Dihydrothymine + NADP+ <=> Thymine + NADPH + H+ (R01415, EC 1.3.1.2). Catalysed by dihydropyrimidine dehydrogenase (NADP+): su(r).
Step 5: (R)-5,6-Dihydrothymine => (R)-3-Ureidoisobutyrate. (R)-5,6-Dihydrothymine + H2O <=> (R)-3-Ureidoisobutyrate (R03055, EC 3.5.2.2). Catalysed by dihydropyrimidinase: CRMP.
Step 6: (R)-3-Ureidoisobutyrate => (R)-3-Amino-2-methylpropanoate. (R)-3-Ureidoisobutyrate + H2O <=> (R)-3-Amino-2-methylpropanoate + CO2 + Ammonia (R04666, EC 3.5.1.6). Catalysed by beta-ureidopropionase: pyd3.

## Further reactions
* L-Valine <=> 3-Methyl-2-oxobutanoic acid. L-Valine + 2-Oxoglutarate <=> 3-Methyl-2-oxobutanoic acid + L-Glutamate (R01214, EC 2.6.1.42). Catalysed by branched-chain amino acid aminotransferase: Bcat (123271279).
* 3-Aminopropanal => beta-Alanine. 3-Aminopropanal + NAD+ + H2O <=> beta-Alanine + NADH + H+ (R00904, EC 1.2.1.3). Catalysed by aldehyde dehydrogenase (NAD+): Aldh (123258575), 123261675, 123261676, 123261677, 123261678.
* CoA + Apo-[acyl-carrier protein] => Acyl-carrier protein + Adenosine 3',5'-bisphosphate. CoA + Apo-[acyl-carrier protein] <=> Adenosine 3',5'-bisphosphate + Acyl-carrier protein (R01625, EC 2.7.8.-). Catalysed by 4'-phosphopantetheinyl transferase: 123264161.
* Pantetheine => Pantetheine 4'-phosphate. ATP + Pantetheine <=> ADP + Pantetheine 4'-phosphate (R02971, EC 2.7.1.33). Catalysed by type II pantothenate kinase: fbl.
* N-((R)-Pantothenoyl)-L-cysteine => (R)-4'-Phosphopantothenoyl-L-cysteine. ATP + N-((R)-Pantothenoyl)-L-cysteine <=> ADP + (R)-4'-Phosphopantothenoyl-L-cysteine (R04391, EC 2.7.1.33). Catalysed by type II pantothenate kinase: fbl.

## Modules complete in this genome
* Pyrimidine degradation, uracil => beta-alanine, thymine => 3-aminoisobutanoate (M00046)
* Coenzyme A biosynthesis, pantothenate => CoA (M00120)
